A KEGG organism pathway
Organism: Pengzhenrongella phosphoraccumulans (Prokaryotes > Bacteria > Actinomycetota > Pengzhenrongella)
The steps and any description are KEGG's general ones. This genome's genes are matched to them by orthology.

[Reactions]
- Benzoyl phosphate => Benzoate. Benzoyl phosphate + H2O <=> Benzoate + Orthophosphate (R01421, EC 3.6.1.7). Catalysed by acylphosphatase: VTA80_01705.
- 2-Pyrone-4,6-dicarboxylate => (1E)-4-Oxobut-1-ene-1,2,4-tricarboxylate. 2-Pyrone-4,6-dicarboxylate + H2O <=> (1E)-4-Oxobut-1-ene-1,2,4-tricarboxylate (R04277, EC 3.1.1.57). Catalysed by 2-pyrone-4,6-dicarboxylate lactonase: VTA80_03105.
- Gallate => (1E)-4-Oxobut-1-ene-1,2,4-tricarboxylate. Gallate + Oxygen <=> (1E)-4-Oxobut-1-ene-1,2,4-tricarboxylate (R09565, EC 1.13.11.57). Catalysed by gallate dioxygenase: ligA (VTA80_03100).
- 2-Hydroxy-2-hydropyrone-4,6-dicarboxylate + NAD+ <=> 2-Pyrone-4,6-dicarboxylate + NADH + H+ (R04278, EC 1.1.1.312). Catalysed by 2-hydroxy-4-carboxymuconate semialdehyde hemiacetal dehydrogenase: VTA80_03095.
- 2-Hydroxy-2-hydropyrone-4,6-dicarboxylate + NADP+ <=> 2-Pyrone-4,6-dicarboxylate + NADPH + H+ (R04279, EC 1.1.1.312). Catalysed by 2-hydroxy-4-carboxymuconate semialdehyde hemiacetal dehydrogenase: VTA80_03095.

[Other genes on the map]
- VTA80_01575: CoA transferase subunit
- VTA80_01580: 3-oxoacid CoA-transferase subunit

The pathway described above: Aminobenzoate degradation - Pengzhenrongella phosphoraccumulans
KEGG pathway pphp00627
Class: Metabolism > Xenobiotics biodegradation and metabolism
